# Phytohormone action > abscisic acid > perception and signalling > signal transducer (AIP2)

Organism: Solanum tuberosum
Source: MapMan bin assignment (PLAZA 5.0)

Genes assigned to this bin (1):
- LOC102597599 (E3 ubiquitin-protein ligase AIP2)

Identifier: 11.1.2.2
Parent bin: Phytohormone action > abscisic acid > perception and signalling
